L-methionine biosynthesis via de novo pathway in Staphylococcus pragensis

Class: Amino-acid biosynthesis. Proteins placed by automatic annotation (unreviewed entries).

Sub-pathway: L-homoserine from L-aspartate
Step 1 of 3: aspartate kinase (EC 2.7.2.4). Genes: E2558_03620 (A0A4Z1BEV3)
  L-aspartate + ATP = 4-phospho-L-aspartate + ADP [RHEA:23776]
Step 2 of 3: aspartate-semialdehyde dehydrogenase (EC 1.2.1.11). Genes: asd (E2558_03625, A0A4Z1BV15)
  L-aspartate 4-semialdehyde + phosphate + NADP(+) = 4-phospho-L-aspartate + NADPH + H(+) [RHEA:24284]
Step 3 of 3: homoserine dehydrogenase (EC 1.1.1.3). Genes: E2558_03340 (A0A4Z1BYU4)
  L-homoserine + NADP(+) = L-aspartate 4-semialdehyde + NADPH + H(+) [RHEA:15761]
